Dimethylallyl diphosphate biosynthesis in Lentzea albida

Class: Isoprenoid biosynthesis. Proteins placed by automatic annotation (unreviewed entries).

Sub-pathway: dimethylallyl diphosphate from (2E)-4-hydroxy-3-methylbutenyl diphosphate
Step 1 of 1: 4-hydroxy-3-methylbut-2-enyl diphosphate reductase (EC 1.17.7.4). Genes: ispH (SAMN04488000_101866, A0A1H9CA79), ispH (SAMN04488000_105304, A0A1H9KEV9), ispH (SAMN04488000_126115, A0A1H9X1Y1)
  isopentenyl diphosphate + 2 oxidized [2Fe-2S]-[ferredoxin] + H2O = (2E)-4-hydroxy-3-methylbut-2-enyl diphosphate + 2 reduced [2Fe-2S]-[ferredoxin] + 2 H(+) [RHEA:24488]
  dimethylallyl diphosphate + 2 oxidized [2Fe-2S]-[ferredoxin] + H2O = (2E)-4-hydroxy-3-methylbut-2-enyl diphosphate + 2 reduced [2Fe-2S]-[ferredoxin] + 2 H(+) [RHEA:24825]

Sub-pathway: dimethylallyl diphosphate from isopentenyl diphosphate
Step 1 of 1: isopentenyl-diphosphate Delta-isomerase (EC 5.3.3.2). Genes: idi (SAMN04488000_12575, A0A1H9WXG4)
  isopentenyl diphosphate = dimethylallyl diphosphate [RHEA:23284]
